Pathway: Pyrimidine metabolism - Agrilutibacter terrestris
KEGG pathway lsx00240
Organism: Agrilutibacter terrestris (Prokaryotes > Bacteria > other Gammaproteobacteria > Agrilutibacter)
Derived from the reference map by orthology, which does not show that the pathway is active here.
Class: Metabolism > Nucleotide metabolism

Pyrimidine deoxyribonucleotide biosynthesis, UDP => dTTP (module M00938, complete in this genome)
1. UDP => dUDP. dUDP + Thioredoxin disulfide + H2O <=> Thioredoxin + UDP (R02018, EC 1.17.4.1). Catalysed by ribonucleoside-diphosphate reductase alpha chain: H8B22_03590, H8B22_09365; ribonucleoside-diphosphate reductase beta chain: H8B22_03585.
2. dUDP <=> dUTP. ATP + dUDP <=> ADP + dUTP (R02331, EC 2.7.4.6). Catalysed by nucleoside-diphosphate kinase: ndk (H8B22_14525).
3. dUTP => dUMP. dUTP + H2O <=> dUMP + Diphosphate (R02100, EC 3.6.1.23). Catalysed by dUTP diphosphatase: dut (H8B22_06510).
4. dUMP => dTMP. dUMP + 5,10-Methylenetetrahydrofolate <=> Dihydrofolate + dTMP (R02101, EC 2.1.1.45). Catalysed by thymidylate synthase: H8B22_03185.
5. dTMP => dTDP. ATP + dTMP <=> ADP + dTDP (R02094, EC 2.7.4.9). Catalysed by dTMP kinase: H8B22_01840.
6. dTDP <=> dTTP. ATP + dTDP <=> ADP + dTTP (R02093, EC 2.7.4.6). Catalysed by nucleoside-diphosphate kinase: ndk.

Pyrimidine ribonucleotide biosynthesis, UMP => UDP/UTP,CDP/CTP (module M00052, complete in this genome)
1. UMP <=> UDP. ATP + UMP <=> ADP + UDP (R00158, EC 2.7.4.22). Catalysed by uridylate kinase: H8B22_12305.
2. UDP <=> UTP. ATP + UDP <=> ADP + UTP (R00156, EC 2.7.4.6). Catalysed by nucleoside-diphosphate kinase: ndk.
3. UTP => CTP. ATP + UTP + Ammonia <=> ADP + Orthophosphate + CTP (R00571, EC 6.3.4.2). Catalysed by CTP synthase: H8B22_11085. Alternatively: ATP + UTP + L-Glutamine + H2O <=> ADP + Orthophosphate + CTP + L-Glutamate (R00573, EC 6.3.4.2). Catalysed by CTP synthase: H8B22_11085.
4. CTP <=> CDP. ATP + CDP <=> ADP + CTP (R00570, EC 2.7.4.6). Catalysed by nucleoside-diphosphate kinase: ndk.

Deoxyribonucleotide biosynthesis, ADP/GDP/CDP/UDP => dATP/dGTP/dCTP/dUTP (module M00053, complete in this genome)
1. ADP => dADP. dADP + Thioredoxin disulfide + H2O <=> Thioredoxin + ADP (R02017, EC 1.17.4.1). Catalysed by ribonucleoside-diphosphate reductase alpha chain: H8B22_03590, H8B22_09365; ribonucleoside-diphosphate reductase beta chain: H8B22_03585.
2. dADP => dATP. ATP + dADP <=> ADP + dATP (R01137, EC 2.7.4.6). Catalysed by nucleoside-diphosphate kinase: ndk.
3. New starting compound: GDP => dGDP. dGDP + Thioredoxin disulfide + H2O <=> GDP + Thioredoxin (R02019, EC 1.17.4.1). Catalysed by ribonucleoside-diphosphate reductase alpha chain: H8B22_03590, H8B22_09365; ribonucleoside-diphosphate reductase beta chain: H8B22_03585.
4. dGDP => dGTP. ATP + dGDP <=> ADP + dGTP (R01857, EC 2.7.4.6). Catalysed by nucleoside-diphosphate kinase: ndk.
5. New starting compound: CDP => dCDP. dCDP + Thioredoxin disulfide + H2O <=> Thioredoxin + CDP (R02024, EC 1.17.4.1). Catalysed by ribonucleoside-diphosphate reductase alpha chain: H8B22_03590, H8B22_09365; ribonucleoside-diphosphate reductase beta chain: H8B22_03585.
6. dCDP <=> dCTP. ATP + dCDP <=> ADP + dCTP (R02326, EC 2.7.4.6). Catalysed by nucleoside-diphosphate kinase: ndk.
7. New starting compound: UDP => dUDP. Reaction R02018 (H8B22_03590, H8B22_09365, H8B22_03585), as in step 1 of module M00938.
8. dUDP <=> dUTP. Reaction R02331 (ndk), as in step 2 of module M00938.

De novo pyrimidine biosynthesis, glutamine (+ PRPP) => UMP (module M00051, partly present)
1. L-Glutamine => Carbamoyl phosphate. 2 ATP + L-Glutamine + HCO3- + H2O <=> 2 ADP + Orthophosphate + L-Glutamate + Carbamoyl phosphate (R00575, EC 6.3.5.5). Catalysed by carbamoyl-phosphate synthase large subunit: carB (H8B22_00300); carbamoyl-phosphate synthase small subunit: carA (H8B22_00310).
2. Carbamoyl phosphate => N-Carbamoyl-L-aspartate. Carbamoyl phosphate + L-Aspartate <=> Orthophosphate + N-Carbamoyl-L-aspartate (R01397, EC 2.1.3.2). Catalysed by aspartate carbamoyltransferase catalytic subunit: H8B22_02880.
3. N-Carbamoyl-L-aspartate <=> (S)-Dihydroorotate. (S)-Dihydroorotate + H2O <=> N-Carbamoyl-L-aspartate (R01993, EC 3.5.2.3). Catalysed by dihydroorotase: H8B22_13405.
4. (S)-Dihydroorotate <=> Orotate. (S)-Dihydroorotate + Quinone <=> Orotate + Hydroquinone (R01868, EC 1.3.5.2). Catalysed by dihydroorotate dehydrogenase: H8B22_01650.
5. Orotate + 5-Phospho-alpha-D-ribose 1-diphosphate <=> Orotidine 5'-phosphate. Orotidine 5'-phosphate + Diphosphate <=> Orotate + 5-Phospho-alpha-D-ribose 1-diphosphate (R01870, EC 2.4.2.10). Catalysed by orotate phosphoribosyltransferase: pyrE (H8B22_06495).
6. Orotidine 5'-phosphate => UMP. Orotidine 5'-phosphate <=> UMP + CO2 (R00965, EC 4.1.1.23). Catalysed by orotidine-5'-phosphate decarboxylase: pyrF (H8B22_03905).

Further reactions
3-Oxopropanoate => 3-Hydroxypropanoate. 3-Hydroxypropanoate + NADP+ <=> 3-Oxopropanoate + NADPH + H+ (R09289, EC 1.1.1.-). Catalysed by 3-hydroxypropanoate dehydrogenase: H8B22_04945.
Uracil => UMP. UMP + Diphosphate <=> Uracil + 5-Phospho-alpha-D-ribose 1-diphosphate (R00966, EC 2.4.2.9). Catalysed by uracil phosphoribosyltransferase: upp (H8B22_11710).
UMP => Uridine. UMP + H2O <=> Uridine + Orthophosphate (R00963, EC 3.1.3.5). Catalysed by 5'-nucleotidase: H8B22_00715; 5'/3'-nucleotidase: surE (H8B22_11130).
UMP => Uracil. UMP + H2O <=> Uracil + D-Ribose 5-phosphate (R12955, EC 3.2.2.10). Catalysed by pyrimidine/purine-5'-nucleotide nucleosidase: H8B22_02290.
dUMP => dUDP. ATP + dUMP <=> ADP + dUDP (R02098, EC 2.7.4.9). Catalysed by dTMP kinase: H8B22_01840.
dUMP => Deoxyuridine. dUMP + H2O <=> Deoxyuridine + Orthophosphate (R02102, EC 3.1.3.5). Catalysed by 5'-nucleotidase: H8B22_00715; 5'/3'-nucleotidase: surE.
Deoxyuridine => dUMP. ATP + Deoxyuridine <=> ADP + dUMP (R02099, EC 2.7.1.21). Catalysed by thymidine kinase: H8B22_07950.
dTMP => Thymidine. dTMP + H2O <=> Thymidine + Orthophosphate (R01569, EC 3.1.3.5). Catalysed by 5'-nucleotidase: H8B22_00715; 5'/3'-nucleotidase: surE.
Thymidine => dTMP. ATP + Thymidine <=> ADP + dTMP (R01567, EC 2.7.1.21). Catalysed by thymidine kinase: H8B22_07950.
dTMP => Thymine. dTMP + H2O <=> Thymine + 2-Deoxy-D-ribose 1-phosphate (R12956, EC 3.2.2.10). Catalysed by pyrimidine/purine-5'-nucleotide nucleosidase: H8B22_02290.
dTTP => dTMP. dTTP + H2O <=> dTMP + Diphosphate (R11323, EC 3.6.1.9, 3.6.1.-). Catalysed by nucleoside triphosphate diphosphatase: mazG (H8B22_03265); nucleoside triphosphate pyrophosphatase: maf (H8B22_12160).
UTP => UMP. UTP + H2O <=> UMP + Diphosphate (R00662, EC 3.6.1.9, 3.6.1.-). Catalysed by nucleoside triphosphate diphosphatase: mazG; nucleoside triphosphate pyrophosphatase: maf; UTP pyrophosphatase: H8B22_05780.
CTP => CMP. CTP + H2O <=> CMP + Diphosphate (R00515, EC 3.6.1.9, 3.6.1.-). Catalysed by nucleoside triphosphate diphosphatase: mazG; nucleoside triphosphate pyrophosphatase: maf.
CMP => Cytosine. CMP + H2O <=> Cytosine + D-Ribose 5-phosphate (R00510, EC 3.2.2.10). Catalysed by pyrimidine/purine-5'-nucleotide nucleosidase: H8B22_02290.
Cytosine => Uracil. Cytosine + H2O <=> Uracil + Ammonia (R00974, EC 3.5.4.1). Catalysed by cytosine/creatinine deaminase: H8B22_09120.
CMP => Cytidine. CMP + H2O <=> Cytidine + Orthophosphate (R00511, EC 3.1.3.5). Catalysed by 5'-nucleotidase: H8B22_00715; 5'/3'-nucleotidase: surE.
CMP <=> CDP. ATP + CMP <=> ADP + CDP (R00512, EC 2.7.4.25). Catalysed by CMP/dCMP kinase: H8B22_14460.
dCMP => Deoxycytidine. dCMP + H2O <=> Deoxycytidine + Orthophosphate (R01664, EC 3.1.3.5). Catalysed by 5'-nucleotidase: H8B22_00715; 5'/3'-nucleotidase: surE.
dCMP <=> dCDP. ATP + dCMP <=> ADP + dCDP (R01665, EC 2.7.4.25). Catalysed by CMP/dCMP kinase: H8B22_14460.
2'-Deoxy-5-hydroxymethylcytidine-5'-diphosphate => 2'-Deoxy-5-hydroxymethylcytidine-5'-triphosphate. 2'-Deoxy-5-hydroxymethylcytidine-5'-diphosphate + ATP <=> 2'-Deoxy-5-hydroxymethylcytidine-5'-triphosphate + ADP (R00139, EC 2.7.4.6). Catalysed by nucleoside-diphosphate kinase: ndk.
dCTP => dUTP. dCTP + H2O <=> dUTP + Ammonia (R02325, EC 3.5.4.13). Catalysed by dCTP deaminase: H8B22_12855.
5-Methylcytosine => Thymine. 5-Methylcytosine + H2O <=> Thymine + Ammonia (R01411, EC 3.5.4.1). Catalysed by cytosine/creatinine deaminase: H8B22_09120.
3'-UMP => Uridine. 3'-UMP + H2O <=> Uridine + Orthophosphate (R01877, EC 3.1.3.6). Catalysed by 5'/3'-nucleotidase: surE.
3'-CMP => Cytidine. 3'-CMP + H2O <=> Cytidine + Orthophosphate (R02370, EC 3.1.3.6). Catalysed by 5'/3'-nucleotidase: surE.

Compounds on the reference map, across all species
UDP; DNA; RNA; CMP; CTP; L-Glutamine; UTP; Urea; beta-Alanine; UMP; Uracil; CDP; 5-Phospho-alpha-D-ribose 1-diphosphate; Carbamoyl phosphate; Thymine; Thymidine; 3-Oxopropanoate; dCMP; Orotate; Uridine; (S)-Dihydroorotate; dTDP; dTMP; dUMP; Cytosine; Malonate; 5,6-Dihydrouracil; N-Carbamoyl-L-aspartate; dCTP; dTTP; dUTP; Cytidine; Deoxyuridine; 2-Deoxy-D-ribose 1-phosphate; dCDP; Barbiturate; Deoxycytidine; 3',5'-Cyclic CMP; 3-Hydroxypropanoate; Orotidine 5'-phosphate; Pseudouridine 5'-phosphate; (R)-3-Amino-2-methylpropanoate; dUDP; 3'-UMP; Carbamate; Pseudouridine; Methylmalonate; 2',3'-Cyclic CMP; 2',3'-Cyclic UMP; 5-Methylcytosine; 3-Ureidopropionate; 5-Hydroxymethyldeoxycytidylate; 5-Methylbarbiturate; 3'-CMP; P1,P4-Bis(5'-uridyl) tetraphosphate; 2'-Deoxy-5-hydroxymethylcytidine-5'-diphosphate; 2'-Deoxy-5-hydroxymethylcytidine-5'-triphosphate; 3-Oxo-3-ureidopropanoate; (Z)-3-Ureidoacrylate peracid; (Z)-3-Peroxyaminoacrylate; Aminoacrylate; Ureidoacrylate; 3-Oxo-3-ureidoisobutyrate; (R)-5,6-Dihydrothymine; (R)-3-Ureidoisobutyrate; 3',5'-Cyclic UMP

Modules complete in this genome
Pyrimidine ribonucleotide biosynthesis, UMP => UDP/UTP,CDP/CTP (M00052)
Deoxyribonucleotide biosynthesis, ADP/GDP/CDP/UDP => dATP/dGTP/dCTP/dUTP (M00053)
Pyrimidine deoxyribonucleotide biosynthesis, UDP => dTTP (M00938)

Related pathways
Pentose phosphate pathway; Arginine biosynthesis; Alanine, aspartate and glutamate metabolism; Valine, leucine and isoleucine degradation; beta-Alanine metabolism
